EMBL GEMs Actinomyces vaccimaxillae DSM 15804: Folate Metabolism
Organism: Actinomyces vaccimaxillae DSM 15804
8 reactions and 5 genes.
The model file names no subsystems; reactions are grouped by the subsystem or pathway that their identifiers have in BiGG, VMH, KEGG or MetaCyc, so a group may be only a fragment of its pathway.

- 2-Amino-4-hydroxy-6-(erythro-1,2,3-trihydroxypropyl)dihydropteridine triphosphate + 3 H2O => Dihydroneopterin + 2 H+ + 3 Phosphate in the cytosol. Alkaline phosphatase  Dihydroneopterin (EC 3.1.3.1), encoded by WP_026459610.1.
- Glycolaldehyde + H2O + NAD+ => Glycolate + 2 H+ + NADH in the cytosol. Glycolaldehyde dehydrogenase (EC 1.2.1.21), no gene assigned.
- ATP + 2 Amino 4 hydroxy 6 hydroxymethyl 7 8 dihydropteridine => AMP + H+ + 2 Amino 4 hydroxy 6 hydroxymethyl 7 8 dihydropteridine diphosphate in the cytosol. 2-amino-4-hydroxy-6-hydroxymethyldihydropteridine diphosphokinase, encoded by WP_022868573.1.
- 4-Aminobenzoate + 2 Amino 4 hydroxy 6 hydroxymethyl 7 8 dihydropteridine diphosphate => Dihydropteroate + Diphosphate in the cytosol. Dihydropteroate synthase (EC 2.5.1.15), encoded by WP_022868573.1 or WP_022868574.1.
- 5,10-Methylenetetrahydrofolate + NADP+ <=> 5,10-Methenyltetrahydrofolate + NADPH in the cytosol. Methylenetetrahydrofolate dehydrogenase (NADP) (EC 1.5.1.5), encoded by WP_022867611.1.
- H2O + 5,10-Methenyltetrahydrofolate <=> 10-Formyltetrahydrofolate + H+ in the cytosol. Methenyltetrahydrofolate cyclohydrolase (EC 3.5.4.9), encoded by WP_022867611.1.
- 10-Formyltetrahydrofolate + H2O => Formate + H+ + 5,6,7,8-Tetrahydrofolate in the cytosol. Formyltetrahydrofolate deformylase (EC 3.5.1.10), encoded by WP_026459306.1.
- 5,10-Methylenetetrahydrofolate + NAD+ => 5,10-Methenyltetrahydrofolate + NADH in the cytosol. Methylenetetrahydrofolate dehydrogenase  NAD (EC 1.5.1.15), encoded by WP_022867611.1.